Organism: Durio zibethinus
Source: MapMan bin assignment (PLAZA 5.0)

Genes assigned to this bin (5):
Duzib128G0256 Duzib128G0749 Duzib128G1217 Duzib128G1768 Duzib128G1900

MapMan bin: Lipid metabolism > phytosterol biosynthesis > phytosterol C4-demethylation complex > sterone ketoreductase component SKR
Identifier: 5.5.2.4
Parent bin: Lipid metabolism > phytosterol biosynthesis > phytosterol C4-demethylation complex
